Organism: Collinsella acetigenes. Proteins placed by automatic annotation (unreviewed entries).

Other members. Genes: HF320_08105 (A0A7X9YIW7)

Pathway: pentose and glucuronate interconversion (carbohydrate metabolism) in Collinsella acetigenes.
